Pathway: Carotenoid biosynthesis - Paenibacillus borealis
KEGG pathway pbd00906
Organism: Paenibacillus borealis (Prokaryotes > Bacteria > Bacilli > Paenibacillus)
Projected from a reference pathway through KEGG orthologs, so not all of it need apply to this organism.
Class: Metabolism > Metabolism of terpenoids and polyketides

[Staphyloxanthin biosynthesis, bacteria, farnesyl-PP => staphyloxanthin (module M01038, partly present)]
1) trans,trans-Farnesyl diphosphate => Presqualene diphosphate. 2 trans,trans-Farnesyl diphosphate <=> Diphosphate + Presqualene diphosphate (R00702, EC 2.5.1.96). Catalysed by 4,4'-diapophytoene synthase: PBOR_33895.
2) Presqualene diphosphate => 4,4'-Diapophytoene. Presqualene diphosphate <=> 4,4'-Diapophytoene + Diphosphate (R09793, EC 2.5.1.96). Catalysed by 4,4'-diapophytoene synthase: PBOR_33895.
3) 4,4'-Diapophytoene => 4,4'-Diaponeurosporene. 4,4'-Diapophytoene + 3 FAD <=> 4,4'-Diaponeurosporene + 3 FADH2 (R07653, EC 1.3.8.2). Catalysed by 4,4'-diapophytoene desaturase: PBOR_33905.
4) 4,4'-Diaponeurosporene => 4,4'-Diaponeurosporen-4-al. 4,4'-Diaponeurosporene + 2 Reduced acceptor + 2 Oxygen <=> 4,4'-Diaponeurosporen-4-al + 2 Acceptor + 3 H2O (R09727, EC 1.14.99.44). Catalysed by diapolycopene oxygenase: PBOR_33875.
5) 4,4'-Diaponeurosporen-4-al => 4,4'-Diaponeurosporenic acid. 4,4'-Diaponeurosporen-4-al + Reduced acceptor + Oxygen <=> 4,4'-Diaponeurosporenic acid + Acceptor + H2O (R09728, EC 1.2.99.-). Catalysed by diapolycopene oxygenase: PBOR_33875.
6) 4,4'-Diaponeurosporenic acid => Glucosyl-4,4'-diaponeurosporenoate. Reaction R07655. No gene is listed for this step.
7) Glucosyl-4,4'-diaponeurosporenoate => Staphyloxanthin. Reaction R07656. No gene is listed for this step.

[Further reactions]
15-cis-Phytoene => all-trans-Phytofluene. 15-cis-Phytoene + Acceptor <=> all-trans-Phytofluene + Reduced acceptor (R09692, EC 1.3.99.28, 1.3.99.29, 1.3.99.31). Catalysed by phytoene desaturase: PBOR_33900.
all-trans-Phytofluene => all-trans-zeta-Carotene. all-trans-Phytofluene + Acceptor <=> all-trans-zeta-Carotene + Reduced acceptor (R04787, EC 1.3.99.28, 1.3.99.29, 1.3.99.31). Catalysed by phytoene desaturase: PBOR_33900.
all-trans-zeta-Carotene => all-trans-Neurosporene. all-trans-zeta-Carotene + Reduced acceptor + Oxygen <=> all-trans-Neurosporene + 2 H2O + Acceptor (R04798, EC 1.3.99.26, 1.3.99.28, 1.3.99.31). Catalysed by phytoene desaturase: PBOR_33900.
all-trans-Neurosporene => Lycopene. all-trans-Neurosporene + Reduced acceptor + Oxygen <=> Lycopene + Acceptor + 2 H2O (R04800, EC 1.3.99.26, 1.3.99.31). Catalysed by phytoene desaturase: PBOR_33900.
4,4'-Diaponeurosporene => 4,4'-Diaponeurosporenic acid. 4,4'-Diaponeurosporene + 3 Reduced acceptor + 3 Oxygen <=> 4,4'-Diaponeurosporenic acid + 3 Acceptor + 4 H2O (R07654). Catalysed by diapolycopene oxygenase: PBOR_33875.
4,4'-Diaponeurosporene => 4,4'-Diapolycopene. 4,4'-Diaponeurosporene + FAD <=> 4,4'-Diapolycopene + FADH2 (R09746, EC 1.3.8.2). Catalysed by 4,4'-diapophytoene desaturase: PBOR_33905.
4,4'-Diapolycopene => 4,4'-Diapolycopenedial. 4,4'-Diapolycopene + 4 Reduced acceptor + 4 Oxygen <=> 4,4'-Diapolycopenedial + 4 Acceptor + 6 H2O (R09671, EC 1.14.99.44). Catalysed by diapolycopene oxygenase: PBOR_33875.

[Compounds on the reference map, across all species]
Geranylgeranyl diphosphate; trans,trans-Farnesyl diphosphate; beta-Carotene; Prephytoene diphosphate; Presqualene diphosphate; all-trans-Phytoene; all-trans-Phytofluene; 15-cis-Phytoene; all-trans-zeta-Carotene; all-trans-Neurosporene; Lycopene; alpha-Carotene; beta-Zeacarotene; gamma-Carotene; Abscisate; Zeaxanthin; Antheraxanthin; Astaxanthin; Canthaxanthin; Capsanthin; Capsorubin; delta-Carotene; Zeinoxanthin; beta-Cryptoxanthin; Echinenone; Lutein; Neoxanthin; Neurosporaxanthin; Torulene; Violaxanthin; Strigol; Phaseic acid; 9'-cis-Neoxanthin; 9-cis-Violaxanthin; Xanthoxin; Xanthoxic acid; Abscisic aldehyde; Abscisic alcohol; 8'-Hydroxyabscisate; 9,9'-dicis-zeta-Carotene; 7,9,7',9'-tetracis-Lycopene; 1'-Hydroxy-gamma-carotene; 1'-Hydroxytorulene; 1'-Hydroxy-gamma-carotene glucoside; 1'-Hydroxy-gamma-carotene glucoside ester; 3,4-Dehydrolycopene; 3,4-Dehydrorhodopin; Anhydrorhodovibrin; Rhodovibrin; Hydroxyspirilloxanthin; Spirilloxanthin; 2-Ketospirilloxanthin; 2,2'-Diketospirilloxanthin; 3,4-Dihydroanhydrorhodovibrin; 3',4'-Dihydrorhodovibrin; 3,4,3',4'-Tetrahydrospirilloxanthin; Chloroxanthin; 3,4-Dihydrospheroidene; Demethylspheroidene; Spheroidene; Hydroxyspheroidene; Spheroidenone; Hydroxyspheroidenone; Chlorobactene; Hydroxychlorobactene; Hydroxychlorobactene glucoside; Hydroxychlorobactene glucoside ester; (2'S)-Deoxymyxol 2'-(2,4-di-O-methyl-alpha-L-fucoside); (3R,2'S)-Myxol 2'-(2,4-di-O-methyl-alpha-L-fucoside); (2'S)-Deoxymyxol 2'-alpha-L-fucoside; (3R,2'S)-Myxol 2'-alpha-L-fucoside; (3S,2'S)-4-Ketomyxol 2'-alpha-L-fucoside; Isorenieratene; 3'-Hydroxyechinenone; 3-Hydroxyechinenone; Phoenicoxanthin; Adonixanthin; Zeaxanthin diglucoside; Abscisic acid glucose ester; Dihydrophaseic acid; alpha-Cryptoxanthin; Thermocryptoxanthin; Thermozeaxanthin; Thermobiszeaxanthin; 4,4'-Diapophytoene; 4,4'-Diaponeurosporene; 4,4'-Diaponeurosporenic acid; Glucosyl-4,4'-diaponeurosporenoate; Staphyloxanthin; Rhodopinal; Rhodopinal glucoside; (2S,2'S)-Oscillol; (2S,2'S)-Oscillol 2,2'-di(alpha-L-fucoside); epsilon-Carotene; R.g.-Keto I; R.g.-Keto III; Thiothece-474; Okenone; Caloxanthin; Nostoxanthin; 7,8-Dihydro-beta-carotene; beta-Isorenieratene; Astaxanthin diester; Strigolactone ABC-rings; 5-Deoxystrigol; 7,9,9'-tricis-Neurosporene; 9,15,9'-tricis-zeta-Carotene; 15,9'-dicis-Phytofluene; 1-Hydroxy-1,2-dihydrolycopene; 4,4'-Diapolycopene; 4,4'-Diapolycopenedial; 4'-Apo-beta,psi-caroten-4'-al; 9-cis-beta-Carotene; 9-cis-10'-Apo-beta-carotenal; Carlactone; 4,4'-Diapolycopene-4,4'-dioate; Dihydroisopentenyldehydrorhodopin; Isopentenyldehydrorhodopin; Dihydrobisanhydrobacterioruberin; 1'-Hydroxy-1',2'-dihydro-beta,psi-caroten-4'-one; Bisanhydrobacterioruberin; Monoanhydrobacterioruberin; Bacterioruberin

[Related pathways]
Terpenoid backbone biosynthesis
